One carbon pool by folate - Borrelia duttonii
KEGG pathway bdu00670
Organism: Borrelia duttonii (Prokaryotes > Bacteria > Spirochaetota > Borrelia)
Genes are placed on KEGG's reference pathway by orthology. The organism may not use every step.
Class: Metabolism > Metabolism of cofactors and vitamins

[C1-unit interconversion, prokaryotes (module M00140, partly present)]
Step 1: Tetrahydrofolate <=> 5,10-Methylenetetrahydrofolate. 5,10-Methylenetetrahydrofolate + Glycine + H2O <=> Tetrahydrofolate + L-Serine (R00945, EC 2.1.2.1). Catalysed by glycine hydroxymethyltransferase: glyA (BDU_602).
Step 2: 5,10-Methylenetetrahydrofolate <=> 5,10-Methenyltetrahydrofolate. 5,10-Methylenetetrahydrofolate + NADP+ <=> 5,10-Methenyltetrahydrofolate + NADPH (R01220, EC 1.5.1.5). Catalysed by methylenetetrahydrofolate dehydrogenase (NADP+) / methenyltetrahydrofolate cyclohydrolase: folD (BDU_31).
Step 3: 5,10-Methenyltetrahydrofolate <=> 10-Formyltetrahydrofolate. 5,10-Methenyltetrahydrofolate + H2O <=> 10-Formyltetrahydrofolate + H+ (R01655, EC 3.5.4.9). Catalysed by methylenetetrahydrofolate dehydrogenase (NADP+) / methenyltetrahydrofolate cyclohydrolase: folD.
Step 4: 10-Formyltetrahydrofolate <=> Tetrahydrofolate. Reaction R00943. No gene is listed for this step.

[Further reactions]
  L-Methionine => S-Adenosyl-L-methionine. Orthophosphate + Diphosphate + S-Adenosyl-L-methionine <=> ATP + L-Methionine + H2O (R00177, EC 2.5.1.6). Catalysed by S-adenosylmethionine synthetase: metK (BDU_371).
  5,10-Methylenetetrahydrofolate <=> Tetrahydrofolate. 5,10-Methylenetetrahydrofolate + dUMP + NADPH + H+ <=> Tetrahydrofolate + dTMP + NADP+ (R06613, EC 2.1.1.148). Catalysed by thymidylate synthase (FAD): BDU_1078, thyl (BDU_16004).
